MapMan bin: Photosynthesis > photophosphorylation > cyclic electron flow
Species: Ceratophyllum demersum
Database: MapMan bin assignment (PLAZA 5.0)
Identifier: 1.1.6
Parent bin: Photosynthesis > photophosphorylation
Child terms with annotated genes: Photosynthesis > photophosphorylation > cyclic electron flow > PGR5-PGRL1 complex (5)

Photosynthesis > photophosphorylation > cyclic electron flow > PGR5-PGRL1 complex (5):
CDE04G3689 CDE04G2291 CDE07G1747 CDE07G1293 CDE02G2944
